Novobiocin biosynthesis - Burkholderia gladioli ATCC 10248
KEGG pathway bgo00401
Organism: Burkholderia gladioli ATCC 10248 (Prokaryotes > Bacteria > Betaproteobacteria > Burkholderia)
Derived from the reference map by orthology, which does not show that the pathway is active here.
Class: Metabolism > Biosynthesis of other secondary metabolites

Reactions:
L-Tyrosine <=> 3-(4-Hydroxyphenyl)pyruvate. L-Tyrosine + 2-Oxoglutarate <=> 3-(4-Hydroxyphenyl)pyruvate + L-Glutamate (R00734, EC 2.6.1.1, 2.6.1.57, 2.6.1.9). Catalysed by aspartate aminotransferase: BM43_4607, BM43_4073; histidinol-phosphate aminotransferase: BM43_2863, hisC (BM43_1007), hisC (BM43_1769); aromatic-amino-acid transaminase: BM43_341, tyrB (BM43_4050), BM43_5069.
Prephenate => 3-(4-Hydroxyphenyl)pyruvate. Prephenate + NAD+ <=> 3-(4-Hydroxyphenyl)pyruvate + CO2 + NADH + H+ (R01728, EC 1.3.1.12). Catalysed by prephenate dehydrogenase: BM43_2338.
